Pathway: Caffeine metabolism - Trifolium pratense (red clover)
KEGG pathway tpra00232
Organism: Trifolium pratense (red clover) (Eukaryotes > Plants > Eudicots > Pea family)
The steps and any description are KEGG's general ones. This genome's genes are matched to them by orthology.
Class: Metabolism > Biosynthesis of other secondary metabolites

Reactions:
- 1-Methylxanthine => 1-Methyluric acid. 1-Methylxanthine + H2O + Oxygen <=> 1-Methyluric acid + Hydrogen peroxide (R07942, EC 1.17.3.2). Catalysed by xanthine dehydrogenase/oxidase: 123894025, 123899973.
- 1,3,7-Trimethyluric acid => 3,6,8-Trimethylallantoin. 1,3,7-Trimethyluric acid + Oxygen + 2 H2O <=> 3,6,8-Trimethylallantoin + CO2 + Hydrogen peroxide (R07981, EC 1.7.3.3). Catalysed by urate oxidase: 123909903.
- 1,7-Dimethylxanthine => 1,7-Dimethyluric acid. 1,7-Dimethylxanthine + Oxygen + H2O <=> 1,7-Dimethyluric acid + Hydrogen peroxide (R07977, EC 1.17.3.2). Catalysed by xanthine dehydrogenase/oxidase: 123894025, 123899973.
- Theobromine => 3,7-Dimethyluric acid. Theobromine + H2O + Oxygen <=> 3,7-Dimethyluric acid + Hydrogen peroxide (R07978, EC 1.17.3.2). Catalysed by xanthine dehydrogenase/oxidase: 123894025, 123899973.
- 7-Methylxanthine => 7-Methyluric acid. 7-Methylxanthine + Oxygen + H2O <=> 7-Methyluric acid + Hydrogen peroxide (R07979, EC 1.17.3.2). Catalysed by xanthine dehydrogenase/oxidase: 123894025, 123899973.
